EMBL GEMs Streptomyces acidiscabies 84 104: Purine and Pyrimidine Biosynthesis
Organism: Streptomyces acidiscabies 84 104
21 reactions and 29 genes.
The model file names no subsystems; reactions are grouped by the subsystem or pathway that their identifiers have in BiGG, VMH, KEGG or MetaCyc, so a group may be only a fragment of its pathway.

- L-Aspartate + GTP + IMP -> N6-(1,2-Dicarboxyethyl)-AMP + GDP + 2 H+ + Phosphate in the cytosol. Adenylosuccinate synthase (EC 6.3.4.4), encoded by ACSCB5_RS15580 [WP_010350836_1].
- N6-(1,2-Dicarboxyethyl)-AMP <-> AMP + Fumarate in the cytosol. Adenylsuccinate lyase (EC 4.3.2.2), encoded by purB [WP_010360411_1].
- (S)-2-[5-Amino-1-(5-phospho-D-ribosyl)imidazole-4-carboxamido]succinate <-> 5-Amino-1-(5-Phospho-D-ribosyl)imidazole-4-carboxamide + Fumarate in the cytosol. Adenylosuccinate lyase (EC 4.3.2.2), encoded by purB [WP_010360411_1].
- 10-Formyltetrahydrofolate + 5-Amino-1-(5-Phospho-D-ribosyl)imidazole-4-carboxamide <-> 5-Formamido-1-(5-phospho-D-ribosyl)imidazole-4-carboxamide + 5,6,7,8-Tetrahydrofolate in the cytosol. Phosphoribosylaminoimidazolecarboxamide formyltransferase (EC 2.1.2.3), encoded by WP_029183589.1.
- H2O + IMP <-> 5-Formamido-1-(5-phospho-D-ribosyl)imidazole-4-carboxamide in the cytosol. IMP cyclohydrolase (EC 3.5.4.10), encoded by WP_029183589.1.
- 10-Formyltetrahydrofolate + N1-(5-Phospho-D-ribosyl)glycinamide <-> N2-Formyl-N1-(5-phospho-D-ribosyl)glycinamide + H+ + 5,6,7,8-Tetrahydrofolate in the cytosol. Phosphoribosylglycinamide formyltransferase (EC 2.1.2.2), encoded by purN [WP_010351804_1].
- ATP + N2-Formyl-N1-(5-phospho-D-ribosyl)glycinamide + L-Glutamine + H2O -> ADP + 2-(Formamido)-N1-(5-phospho-D-ribosyl)acetamidine + L-Glutamate + H+ + Phosphate in the cytosol. Phosphoribosylformylglycinamidine synthase (EC 6.3.5.3), encoded by purL [WP_010352100_1] and purQ [WP_010352101_1].
- ATP + 2-(Formamido)-N1-(5-phospho-D-ribosyl)acetamidine -> ADP + 5-amino-1-(5-phospho-D-ribosyl)imidazole + 2 H+ + Phosphate in the cytosol. Phosphoribosylaminoimidazole synthase (EC 6.3.3.1), encoded by purM [WP_010352091_1].
- L-Aspartate + Carbamoyl phosphate -> N-Carbamoyl-L-aspartate + H+ + Phosphate in the cytosol. Aspartate carbamoyltransferase (EC 2.1.3.2), encoded by ACSCB5_RS23105 [WP_010357919_1].
- (S)-Dihydroorotate + H2O <-> N-Carbamoyl-L-aspartate + H+ in the cytosol. Dihydroorotase (EC 3.5.2.3), encoded by ACSCB5_RS23110 [WP_010357920_1].
- ATP + L-Glutamine + H2O + UTP -> ADP + CTP + L-Glutamate + 2 H+ + Phosphate in the cytosol. CTP synthase (glutamine) (EC 6.3.4.2), encoded by pyrG [WP_010354428_1] or ACSCB5_RS04980 [WP_010360991_1].
- (S)-Dihydroorotate + Ubiquinone-8 -> Orotate + Ubiquinol-8 in the cytosol. Dihydoorotic acid dehydrogenase (quinone8), encoded by ACSCB5_RS23130 [WP_010357924_1].
- Orotidine 5'-phosphate + Diphosphate <-> Orotate + 5-Phospho-alpha-D-ribose 1-diphosphate in the cytosol. Orotate phosphoribosyltransferase (EC 2.4.2.10), encoded by ACSCB5_RS38295 [WP_010354928_1] or pyrE [WP_029183433_1].
- L-Glutamine + H2O + 5-Phospho-alpha-D-ribose 1-diphosphate -> L-Glutamate + Diphosphate + 5-Phospho-beta-D-ribosylamine in the cytosol. Glutamine phosphoribosyldiphosphate amidotransferase (EC 2.4.2.14), encoded by purF [WP_010352092_1] or hisH [WP_029184227_1].
- ATP + Glycine + 5-Phospho-beta-D-ribosylamine <-> ADP + N1-(5-Phospho-D-ribosyl)glycinamide + H+ + Phosphate in the cytosol. Phosphoribosylglycinamide synthase (EC 6.3.4.13), encoded by purD [WP_010352687_1].
- ATP + Formate + N1-(5-Phospho-D-ribosyl)glycinamide -> ADP + N2-Formyl-N1-(5-phospho-D-ribosyl)glycinamide + H+ + Phosphate in the cytosol. GAR transformylase-T (EC 2.1.2.-), encoded by ACSCB5_RS35980 [WP_010350176_1].
- (S)-Dihydroorotate + Menaquinone 8 -> Menaquinol 8 + Orotate in the cytosol. Dihydroorotic acid (menaquinone-8), encoded by ACSCB5_RS23130 [WP_010357924_1].
- H2O + IMP + NAD+ -> H+ + NADH + Xanthosine 5'-phosphate in the cytosol. IMP dehydrogenase (EC 1.1.1.205), encoded by ACSCB5_RS14595 [WP_010351426_1] or ACSCB5_RS12575 [WP_010351759_1] or ACSCB5_RS20280 [WP_010352508_1] or ACSCB5_RS24615 [WP_010360407_1] or ACSCB5_RS43830 [WP_010360897_1] or ACSCB5_RS43850 [WP_010360902_1] or (guaB [WP_010351758_1] and ACSCB5_RS12575 [WP_010351759_1] and WP_086014064.1).
- ATP + L-Glutamine + H2O + Xanthosine 5'-phosphate -> AMP + L-Glutamate + GMP + 2 H+ + Diphosphate in the cytosol. GMP synthase (EC 6.3.5.2), encoded by guaA [WP_010351774_1].
- H+ + Orotidine 5'-phosphate -> CO2 + UMP in the cytosol. Orotidine-5'-phosphate decarboxylase (EC 4.1.1.23), encoded by pyrF [WP_010357925_1].
- 5-amino-1-(5-phospho-D-ribosyl)imidazole-4-carboxylate + L-Aspartate + ATP -> (S)-2-[5-Amino-1-(5-phospho-D-ribosyl)imidazole-4-carboxamido]succinate + ADP + H+ + Phosphate in the cytosol. Phosphoribosylaminoimidazolesuccinocarboxamide synthase (EC 6.3.2.6), encoded by ACSCB5_RS40970 [WP_010352684_1].

Genes: purB, ACSCB5_RS15580, WP_029183589.1, ACSCB5_RS23105, pyrG, ACSCB5_RS04980, ACSCB5_RS23130, ACSCB5_RS23110, purN, ACSCB5_RS35980, purF, hisH, guaA, ACSCB5_RS14595, ACSCB5_RS12575, ACSCB5_RS20280, ACSCB5_RS24615, ACSCB5_RS43830, ACSCB5_RS43850, guaB, WP_086014064.1, pyrF, ACSCB5_RS38295, pyrE, purD, purM, ACSCB5_RS40970, purL, purQ